# Protein homeostasis > protein quality control > ribosome-associated chaperone activities > NAC chaperone heterodimer > subunit alpha

Organism: Aquilegia oxysepala
Source: MapMan bin assignment (PLAZA 5.0)

Genes assigned to this bin (4):
Aqoxy1G00090, Aqoxy2G00028, Aqoxy5G04354, Aqoxy4G00511

Identifier: 19.1.2.1.1
Parent bin: Protein homeostasis > protein quality control > ribosome-associated chaperone activities > NAC chaperone heterodimer
